Galactose metabolism in Aspergillus avenaceus

Class: Carbohydrate metabolism. Proteins placed by automatic annotation (unreviewed entries).

Member: UDP-glucose--hexose-1-phosphate uridylyltransferase (EC 2.7.7.12). Genes: BDV25DRAFT_141111 (A0A5N6TSQ7)
  alpha-D-galactose 1-phosphate + UDP-alpha-D-glucose = alpha-D-glucose 1-phosphate + UDP-alpha-D-galactose [RHEA:13989]
Member: UDP-glucose 4-epimerase (EC 5.1.3.2). Genes: BDV25DRAFT_159305 (A0A5N6TNH3)
  UDP-alpha-D-glucose = UDP-alpha-D-galactose [RHEA:22168]
